Fatty acid biosynthesis in Scophthalmus maximus

Class: Lipid metabolism. Proteins placed by automatic annotation (unreviewed entries).

Member: 3-hydroxyacyl-[acyl-carrier-protein] dehydratase (EC 4.2.1.59); 3-oxoacyl-[acyl-carrier-protein] reductase (EC 1.1.1.100); beta-ketoacyl-[acyl-carrier-protein] synthase I (EC 2.3.1.41); [acyl-carrier-protein] S-malonyltransferase (EC 2.3.1.39); enoyl-[acyl-carrier-protein] reductase (NADPH, Re-specific) (EC 1.3.1.39); enoyl-[acyl-carrier-protein] reductase (EC 1.3.1.104); [acyl-carrier-protein] S-acetyltransferase (EC 2.3.1.38); oleoyl-[acyl-carrier-protein] hydrolase (EC 3.1.2.14). Genes: SMAX5B_011290 (A0A2U9CKI6)
  a (3R)-hydroxyacyl-[ACP] = a (2E)-enoyl-[ACP] + H2O [RHEA:13097]
  (3R)-hydroxydecanoyl-[ACP] = (2E)-decenoyl-[ACP] + H2O [RHEA:41860]
  a (3R)-hydroxyacyl-[ACP] + NADP(+) = a 3-oxoacyl-[ACP] + NADPH + H(+) [RHEA:17397]
  a fatty acyl-[ACP] + malonyl-[ACP] + H(+) = a 3-oxoacyl-[ACP] + holo-[ACP] + CO2 [RHEA:22836]
  holo-[ACP] + malonyl-CoA = malonyl-[ACP] + CoA [RHEA:41792]
  tetradecanoyl-[ACP] + malonyl-[ACP] + H(+) = 3-oxohexadecanoyl-[ACP] + holo-[ACP] + CO2 [RHEA:41900]
  hexanoyl-[ACP] + malonyl-[ACP] + H(+) = 3-oxooctanoyl-[ACP] + holo-[ACP] + CO2 [RHEA:41836]
  dodecanoyl-[ACP] + malonyl-[ACP] + H(+) = 3-oxotetradecanoyl-[ACP] + holo-[ACP] + CO2 [RHEA:41884]
  decanoyl-[ACP] + malonyl-[ACP] + H(+) = 3-oxododecanoyl-[ACP] + holo-[ACP] + CO2 [RHEA:41868]
  octanoyl-[ACP] + malonyl-[ACP] + H(+) = 3-oxodecanoyl-[ACP] + holo-[ACP] + CO2 [RHEA:41852]
  butanoyl-[ACP] + malonyl-[ACP] + H(+) = 3-oxohexanoyl-[ACP] + holo-[ACP] + CO2 [RHEA:41820]
  a 2,3-saturated acyl-[ACP] + NADP(+) = a (2E)-enoyl-[ACP] + NADPH + H(+) [RHEA:22564]
  (3R)-hydroxyhexadecanoyl-[ACP] = (2E)-hexadecenoyl-[ACP] + H2O [RHEA:41908]
  (3R)-hydroxybutanoyl-[ACP] = (2E)-butenoyl-[ACP] + H2O [RHEA:41808]
  (2E)-butenoyl-[ACP] + NADPH + H(+) = butanoyl-[ACP] + NADP(+) [RHEA:41812]
  3-oxohexanoyl-[ACP] + NADPH + H(+) = (3R)-hydroxyhexanoyl-[ACP] + NADP(+) [RHEA:41824]
  hexadecanoyl-[ACP] + malonyl-[ACP] + H(+) = 3-oxooctadecanoyl-[ACP] + holo-[ACP] + CO2 [RHEA:41916]
  (3R)-hydroxyhexanoyl-[ACP] = (2E)-hexenoyl-[ACP] + H2O [RHEA:41828]
  3-oxodecanoyl-[ACP] + NADPH + H(+) = (3R)-hydroxydecanoyl-[ACP] + NADP(+) [RHEA:41856]
  (3R)-hydroxytetradecanoyl-[ACP] = (2E)-tetradecenoyl-[ACP] + H2O [RHEA:41892]
  3-oxooctanoyl-[ACP] + NADPH + H(+) = (3R)-hydroxyoctanoyl-[ACP] + NADP(+) [RHEA:41840]
  3-oxohexadecanoyl-[ACP] + NADPH + H(+) = (3R)-hydroxyhexadecanoyl-[ACP] + NADP(+) [RHEA:41904]
  (3R)-hydroxydodecanoyl-[ACP] = (2E)-dodecenoyl-[ACP] + H2O [RHEA:41876]
  3-oxobutanoyl-[ACP] + NADPH + H(+) = (3R)-hydroxybutanoyl-[ACP] + NADP(+) [RHEA:41804]
  (3R)-hydroxyoctanoyl-[ACP] = (2E)-octenoyl-[ACP] + H2O [RHEA:41844]
  holo-[ACP] + acetyl-CoA = acetyl-[ACP] + CoA [RHEA:41788]
  (2E)-hexenoyl-[ACP] + NADPH + H(+) = hexanoyl-[ACP] + NADP(+) [RHEA:41832]
  (2E)-hexadecenoyl-[ACP] + NADPH + H(+) = hexadecanoyl-[ACP] + NADP(+) [RHEA:41912]
  (2E)-octenoyl-[ACP] + NADPH + H(+) = octanoyl-[ACP] + NADP(+) [RHEA:41848]
  (3R)-hydroxyoctadecanoyl-[ACP] = (2E)-octadecenoyl-[ACP] + H2O [RHEA:41924]
  3-oxododecanoyl-[ACP] + NADPH + H(+) = (3R)-hydroxydodecanoyl-[ACP] + NADP(+) [RHEA:41872]
  hexadecanoyl-[ACP] + H2O = hexadecanoate + holo-[ACP] + H(+) [RHEA:41932]
  3-oxooctadecanoyl-[ACP] + NADPH + H(+) = (3R)-hydroxyoctadecanoyl-[ACP] + NADP(+) [RHEA:41920]
  (2E)-decenoyl-[ACP] + NADPH + H(+) = decanoyl-[ACP] + NADP(+) [RHEA:41864]
  (2E)-dodecenoyl-[ACP] + NADPH + H(+) = dodecanoyl-[ACP] + NADP(+) [RHEA:41880]
  acetyl-[ACP] + malonyl-[ACP] + H(+) = 3-oxobutanoyl-[ACP] + holo-[ACP] + CO2 [RHEA:41800]
  3-oxotetradecanoyl-[ACP] + NADPH + H(+) = (3R)-hydroxytetradecanoyl-[ACP] + NADP(+) [RHEA:41888]
  (2E)-octadecenoyl-[ACP] + NADPH + H(+) = octadecanoyl-[ACP] + NADP(+) [RHEA:41928]
  tetradecanoyl-[ACP] + H2O = tetradecanoate + holo-[ACP] + H(+) [RHEA:30123]
  (2E)-tetradecenoyl-[ACP] + NADPH + H(+) = tetradecanoyl-[ACP] + NADP(+) [RHEA:41896]
Member: very-long-chain 3-oxoacyl-CoA synthase (EC 2.3.1.199). Genes: ELOVL1 (SMAX5B_005972, A0A2U9BJ50), ELOVL7 (SMAX5B_010506, A0A2U9BTM9), ELOVL1 (SMAX5B_022594, A0A2U9C5H9)
  a very-long-chain acyl-CoA + malonyl-CoA + H(+) = a very-long-chain 3-oxoacyl-CoA + CO2 + CoA [RHEA:32727]
Member: very-long-chain 3-oxoacyl-CoA synthase (EC 2.3.1.199). Genes: ELOVL6 (SMAX5B_018974, A0A2U9C579)
  a very-long-chain acyl-CoA + malonyl-CoA + H(+) = a very-long-chain 3-oxoacyl-CoA + CO2 + CoA [RHEA:32727]
  hexadecanoyl-CoA + malonyl-CoA + H(+) = 3-oxooctadecanoyl-CoA + CO2 + CoA [RHEA:35315]
  (9Z)-octadecenoyl-CoA + malonyl-CoA + H(+) = 3-oxo-(11Z)-eicosenoyl-CoA + CO2 + CoA [RHEA:36511]
  (9Z,12Z,15Z)-octadecatrienoyl-CoA + malonyl-CoA + H(+) = (11Z,14Z,17Z)-3-oxoeicosatrienoyl-CoA + CO2 + CoA [RHEA:36523]
  (9Z,12Z)-octadecadienoyl-CoA + malonyl-CoA + H(+) = (11Z,14Z)-3-oxoicosa-11,14-dienoyl-CoA + CO2 + CoA [RHEA:36503]
  (9Z)-hexadecenoyl-CoA + malonyl-CoA + H(+) = 3-oxo-(11Z)-octadecenoyl-CoA + CO2 + CoA [RHEA:39675]
  dodecanoyl-CoA + malonyl-CoA + H(+) = 3-oxotetradecanoyl-CoA + CO2 + CoA [RHEA:60140]
  tetradecanoyl-CoA + malonyl-CoA + H(+) = 3-oxohexadecanoyl-CoA + CO2 + CoA [RHEA:39167]
Member: very-long-chain 3-oxoacyl-CoA synthase (EC 2.3.1.199). Genes: ELOVL6 (SMAX5B_020600, A0A2U9CNJ9)
  a very-long-chain acyl-CoA + malonyl-CoA + H(+) = a very-long-chain 3-oxoacyl-CoA + CO2 + CoA [RHEA:32727]
  hexadecanoyl-CoA + malonyl-CoA + H(+) = 3-oxooctadecanoyl-CoA + CO2 + CoA [RHEA:35315]
  tetradecanoyl-CoA + malonyl-CoA + H(+) = 3-oxohexadecanoyl-CoA + CO2 + CoA [RHEA:39167]
  dodecanoyl-CoA + malonyl-CoA + H(+) = 3-oxotetradecanoyl-CoA + CO2 + CoA [RHEA:60140]
Member: very-long-chain 3-oxoacyl-CoA synthase (EC 2.3.1.199). Genes: ELOVL6 (SMAX5B_021136, A0A2U9CDR8)
  a very-long-chain acyl-CoA + malonyl-CoA + H(+) = a very-long-chain 3-oxoacyl-CoA + CO2 + CoA [RHEA:32727]
  hexadecanoyl-CoA + malonyl-CoA + H(+) = 3-oxooctadecanoyl-CoA + CO2 + CoA [RHEA:35315]
  dodecanoyl-CoA + malonyl-CoA + H(+) = 3-oxotetradecanoyl-CoA + CO2 + CoA [RHEA:60140]
  tetradecanoyl-CoA + malonyl-CoA + H(+) = 3-oxohexadecanoyl-CoA + CO2 + CoA [RHEA:39167]
Member: [acyl-carrier-protein] S-malonyltransferase (EC 2.3.1.39). Genes: SMAX5B_016729 (A0A2U9B2H9), SMAX5B_001532 (A0A2U9CY13), SMAX5B_001603 (A0A2U9D2F4)
  holo-[ACP] + malonyl-CoA = malonyl-[ACP] + CoA [RHEA:41792]
Member: very-long-chain (3R)-3-hydroxyacyl-CoA dehydratase (EC 4.2.1.134). Genes: SMAX5B_016656 (A0A2U9AVL2), SMAX5B_016132 (A0A2U9BBH9), SMAX5B_010053 (A0A2U9BYY8), SMAX5B_001136 (A0A2U9CAJ7), SMAX5B_004665 (A0A2U9CVD7)
  a very-long-chain (3R)-3-hydroxyacyl-CoA = a very-long-chain (2E)-enoyl-CoA + H2O [RHEA:45812]
  (3R)-hydroxyhexadecanoyl-CoA = (2E)-hexadecenoyl-CoA + H2O [RHEA:39159]
